Organism: Brassica napus
Source: MapMan bin assignment (PLAZA 5.0)

Genes assigned to this bin (35):
A01p04410, A01p10710, A01p19800, A01p32420, A01p35470, A03p40960, A03p43680, A03p45630, A03p62510, A05p25920, A06p09450, A06p36260, A07p04910, A08p03900, A08p17230, A08p33060, A09p16260, A09p64130, C01p04810, C01p12660, C01p24890, C01p41500, C01p45000, C03p50010, C03p53800,
C03p56680, C03p86200, C05p11120, C05p40300, C07p42270, C07p60090, C08p04080, C08p15150, C08p47750, C09p19770

MapMan bin: Cell wall organisation > cell wall proteins > hydroxyproline-rich glycoprotein activities > extensin activities > LRR-domain extensin
Identifier: 21.4.1.3.2
Parent bin: Cell wall organisation > cell wall proteins > hydroxyproline-rich glycoprotein activities > extensin activities
